Porphyrin metabolism - Pseudomonas syringae pv. tomato DC3000
KEGG pathway pst00860
Organism: Pseudomonas syringae pv. tomato DC3000 (Prokaryotes > Bacteria > other Gammaproteobacteria > Pseudomonas)
Genes are placed on KEGG's reference pathway by orthology. The organism may not use every step.
Class: Metabolism > Metabolism of cofactors and vitamins

[Heme biosynthesis, plants and bacteria, glutamate => heme (module M00121, complete in this genome)]
(1) L-Glutamate => L-Glutamyl-tRNA(Glu). tRNA(Glu) + L-Glutamate + ATP <=> L-Glutamyl-tRNA(Glu) + Diphosphate + AMP (R05578, EC 6.1.1.17). Catalysed by glutamyl-tRNA synthetase: gltX (PSPTO_2166).
(2) L-Glutamyl-tRNA(Glu) => (S)-4-Amino-5-oxopentanoate. L-Glutamyl-tRNA(Glu) + NADPH + H+ <=> (S)-4-Amino-5-oxopentanoate + tRNA(Glu) + NADP+ (R04109, EC 1.2.1.70). Catalysed by glutamyl-tRNA reductase: hemA (PSPTO_1108).
(3) (S)-4-Amino-5-oxopentanoate => 5-Aminolevulinate. 5-Aminolevulinate <=> (S)-4-Amino-5-oxopentanoate (R02272, EC 5.4.3.8). Catalysed by glutamate-1-semialdehyde 2,1-aminomutase: hemL (PSPTO_4800).
(4) 5-Aminolevulinate => Porphobilinogen. 2 5-Aminolevulinate <=> Porphobilinogen + 2 H2O (R00036, EC 4.2.1.24). Catalysed by porphobilinogen synthase: hemB (PSPTO_5251).
(5) Porphobilinogen => Hydroxymethylbilane. 4 Porphobilinogen + H2O <=> Hydroxymethylbilane + 4 Ammonia (R00084, EC 2.5.1.61). Catalysed by hydroxymethylbilane synthase: hemC (PSPTO_0128).
(6) Hydroxymethylbilane => Uroporphyrinogen III. Hydroxymethylbilane <=> Uroporphyrinogen III + H2O (R03165, EC 4.2.1.75). Catalysed by uroporphyrinogen-III synthase: hemD (PSPTO_0129).
(7) Uroporphyrinogen III => Coproporphyrinogen III. Uroporphyrinogen III <=> Coproporphyrinogen III + 4 CO2 (R03197, EC 4.1.1.37). Catalysed by uroporphyrinogen decarboxylase: hemE (PSPTO_5118).
(8) Coproporphyrinogen III => Protoporphyrinogen IX. Coproporphyrinogen III + Oxygen <=> Protoporphyrinogen IX + 2 CO2 + 2 H2O (R03220, EC 1.3.3.3). Catalysed by coproporphyrinogen III oxidase: hemF (PSPTO_0170). Alternatively: Coproporphyrinogen III + 2 S-Adenosyl-L-methionine <=> Protoporphyrinogen IX + 2 CO2 + 2 L-Methionine + 2 5'-Deoxyadenosine (R06895, EC 1.3.98.3). Catalysed by oxygen-independent coproporphyrinogen III oxidase: hemN (PSPTO_1993).
(9) Protoporphyrinogen IX => Protoporphyrin. Protoporphyrinogen IX + 3 Acceptor <=> Protoporphyrin + 3 Reduced acceptor (R12605, EC 1.3.99.-). Catalysed by protoporphyrinogen IX oxidase: PSPTO_0603.
(10) Protoporphyrin => Heme. Protoporphyrin + Fe2+ <=> Heme + 2 H+ (R00310, EC 4.98.1.1). Catalysed by protoporphyrin/coproporphyrin ferrochelatase: hemH (PSPTO_1128).

[Cobalamin biosynthesis, cobyrinate a,c-diamide => cobalamin (module M00122, complete in this genome)]
(1) Cob(II)yrinate a,c diamide => Adenosyl cobyrinate a,c diamide. 2 ATP + 2 Cob(II)yrinate a,c diamide + [Reduced NADPH---hemoprotein reductase] <=> 2 Triphosphate + 2 Adenosyl cobyrinate a,c diamide + [Oxidized NADPH---hemoprotein reductase] (R12184, EC 2.5.1.17). Catalysed by cob(I)alamin adenosyltransferase: PSPTO_4396; cob(I)alamin adenosyltransferase: cobO (PSPTO_1708).
(2) Adenosyl cobyrinate a,c diamide => Adenosyl cobyrinate hexaamide. Adenosyl cobyrinate a,c diamide + 4 L-Glutamine + 4 ATP + 4 H2O <=> Adenosyl cobyrinate hexaamide + 4 L-Glutamate + 4 Orthophosphate + 4 ADP (R05225, EC 6.3.5.10). Catalysed by adenosylcobyric acid synthase: cobQ (PSPTO_1713).
(3) Adenosyl cobyrinate hexaamide => Adenosyl cobinamide. ATP + Adenosyl cobyrinate hexaamide + (R)-1-Aminopropan-2-ol <=> ADP + Orthophosphate + Adenosyl cobinamide (R07302, EC 6.3.1.10). Catalysed by cobalamin biosynthesis protein CobC: cobC (PSPTO_1712); adenosylcobinamide-phosphate synthase: cobD (PSPTO_1711).
(4) Adenosyl cobinamide => Adenosyl cobinamide phosphate. Adenosyl cobinamide + ATP <=> Adenosyl cobinamide phosphate + ADP (R05221, EC 2.7.1.156). Catalysed by adenosylcobinamide kinase / adenosylcobinamide-phosphate guanylyltransferase: cobP (PSPTO_1714). Alternatively: Adenosyl cobinamide + GTP <=> Adenosyl cobinamide phosphate + GDP (R06558, EC 2.7.1.156). Catalysed by adenosylcobinamide kinase / adenosylcobinamide-phosphate guanylyltransferase: cobP.
* Alternative to steps 3-4: Adenosyl cobyrinate hexaamide => Adenosyl cobinamide phosphate. Adenosyl cobyrinate hexaamide + D-1-Aminopropan-2-ol O-phosphate + ATP <=> Adenosyl cobinamide phosphate + ADP + Orthophosphate (R06529, EC 6.3.1.10). Catalysed by cobalamin biosynthesis protein CobC: cobC; adenosylcobinamide-phosphate synthase: cobD.
(5) Adenosyl cobinamide phosphate => Adenosine-GDP-cobinamide. Adenosyl cobinamide phosphate + GTP <=> Adenosine-GDP-cobinamide + Diphosphate (R05222, EC 2.7.7.62). Catalysed by adenosylcobinamide kinase / adenosylcobinamide-phosphate guanylyltransferase: cobP.
(6) New starting compound: Dimethylbenzimidazole => N1-(5-Phospho-alpha-D-ribosyl)-5,6-dimethylbenzimidazole. Nicotinate D-ribonucleotide + Dimethylbenzimidazole <=> Nicotinate + N1-(5-Phospho-alpha-D-ribosyl)-5,6-dimethylbenzimidazole + H+ (R04148, EC 2.4.2.21). Catalysed by nicotinate-nucleotide--dimethylbenzimidazole phosphoribosyltransferase: cobT (PSPTO_1715).
(7) N1-(5-Phospho-alpha-D-ribosyl)-5,6-dimethylbenzimidazole => alpha-Ribazole. N1-(5-Phospho-alpha-D-ribosyl)-5,6-dimethylbenzimidazole + H2O <=> alpha-Ribazole + Orthophosphate (R04594, EC 3.1.3.73). Catalysed by alpha-ribazole phosphatase: PSPTO_1716.
(8) Adenosine-GDP-cobinamide + alpha-Ribazole => Cobamide coenzyme. Cobamide coenzyme + GMP <=> Adenosine-GDP-cobinamide + alpha-Ribazole (R05223, EC 2.7.8.26). Catalysed by adenosylcobinamide-GDP ribazoletransferase: cobS (PSPTO_1717).

[Siroheme biosynthesis, glutamyl-tRNA => siroheme (module M00846, complete in this genome)]
(1) L-Glutamyl-tRNA(Glu) => (S)-4-Amino-5-oxopentanoate. Reaction R04109 (hemA), as in step 2 of module M00121.
(2) (S)-4-Amino-5-oxopentanoate => 5-Aminolevulinate. Reaction R02272 (hemL), as in step 3 of module M00121.
(3) 5-Aminolevulinate => Porphobilinogen. Reaction R00036 (hemB), as in step 4 of module M00121.
(4) Porphobilinogen => Hydroxymethylbilane. Reaction R00084 (hemC), as in step 5 of module M00121.
(5) Hydroxymethylbilane => Uroporphyrinogen III. Reaction R03165 (hemD), as in step 6 of module M00121.
(6) Uroporphyrinogen III => Precorrin 2. 2 S-Adenosyl-L-methionine + Uroporphyrinogen III <=> 2 S-Adenosyl-L-homocysteine + Precorrin 2 (R03194, EC 2.1.1.107). Catalysed by uroporphyrin-III C-methyltransferase / precorrin-2 dehydrogenase / sirohydrochlorin ferrochelatase: cysG (PSPTO_3344); uroporphyrin-III C-methyltransferase: cobA (PSPTO_2300); uroporphyrin-III C-methyltransferase: PSPTO_0130.
(7) Precorrin 2 => Sirohydrochlorin. Precorrin 2 + NAD+ <=> Sirohydrochlorin + NADH + H+ (R03947, EC 1.3.1.76). Catalysed by uroporphyrin-III C-methyltransferase / precorrin-2 dehydrogenase / sirohydrochlorin ferrochelatase: cysG.
(8) Sirohydrochlorin => Siroheme. Siroheme + 2 H+ <=> Fe2+ + Sirohydrochlorin (R02864, EC 4.99.1.4). Catalysed by uroporphyrin-III C-methyltransferase / precorrin-2 dehydrogenase / sirohydrochlorin ferrochelatase: cysG.

[Cobalamin biosynthesis, anaerobic, uroporphyrinogen III => sirohydrochlorin => cobyrinate a,c-diamide (module M00924, partly present)]
(1) Uroporphyrinogen III => Precorrin 2. Reaction R03194 (cysG, cobA, PSPTO_0130), as in step 6 of module M00846.
(2) Precorrin 2 => Sirohydrochlorin. Reaction R03947 (cysG), as in step 7 of module M00846.
(3) Sirohydrochlorin => Cobalt-sirohydrochlorin. Reaction R05807. No gene is listed for this step.
(4) Cobalt-sirohydrochlorin => Cobalt-factor III. Cobalt-sirohydrochlorin + S-Adenosyl-L-methionine <=> Cobalt-factor III + S-Adenosyl-L-homocysteine (R05808, EC 2.1.1.151). Catalysed by precorrin-2/cobalt-factor-2 C20-methyltransferase: cobI (PSPTO_4875).
(5) Cobalt-factor III => Cobalt-precorrin 4. S-Adenosyl-L-methionine + Cobalt-factor III + Reduced acceptor <=> S-Adenosyl-L-homocysteine + Cobalt-precorrin 4 + Acceptor (R11580, EC 2.1.1.272). Catalysed by cobalt-precorrin 5A hydrolase / cobalt-factor III methyltransferase / precorrin-3B C17-methyltransferase: PSPTO_4874.
(6) Cobalt-precorrin 4 => Cobalt-precorrin 5A. Cobalt-precorrin 4 + S-Adenosyl-L-methionine <=> Cobalt-precorrin 5A + S-Adenosyl-L-homocysteine (R05810, EC 2.1.1.271). Catalysed by precorrin-4/cobalt-precorrin-4 C11-methyltransferase: cobM (PSPTO_3154).
(7) Cobalt-precorrin 5A => Cobalt-precorrin 5B. Cobalt-precorrin 5A + H2O <=> Cobalt-precorrin 5B + Acetaldehyde (R07772, EC 3.7.1.12). Catalysed by cobalt-precorrin 5A hydrolase / cobalt-factor III methyltransferase / precorrin-3B C17-methyltransferase: PSPTO_4874.
(8) Cobalt-precorrin 5B => Cobalt-precorrin 6. Cobalt-precorrin 5B + S-Adenosyl-L-methionine <=> Cobalt-precorrin 6 + S-Adenosyl-L-homocysteine (R07773, EC 2.1.1.195). Catalysed by cobalt-precorrin-5B (C1)-methyltransferase: cbiD (PSPTO_4879).
(9) Cobalt-precorrin 6 => Cobalt-dihydro-precorrin 6. Cobalt-precorrin 6 + NADH + H+ <=> Cobalt-dihydro-precorrin 6 + NAD+ (R05812, EC 1.3.1.106). Catalysed by precorrin-6A/cobalt-precorrin-6A reductase: PSPTO_4880.
(10) Cobalt-dihydro-precorrin 6 => Cobalt-precorrin 7. Cobalt-dihydro-precorrin 6 + S-Adenosyl-L-methionine <=> Cobalt-precorrin 7 + S-Adenosyl-L-homocysteine + CO2 (R07774, EC 2.1.1.196). Catalysed by precorrin-6B C5,15-methyltransferase / cobalt-precorrin-6B C5,C15-methyltransferase: cobL (PSPTO_4878).
(11) Cobalt-precorrin 7 => Cobalt-precorrin 8. Cobalt-precorrin 7 + S-Adenosyl-L-methionine <=> Cobalt-precorrin 8 + S-Adenosyl-L-homocysteine (R07775, EC 2.1.1.289). Catalysed by precorrin-6B C5,15-methyltransferase / cobalt-precorrin-6B C5,C15-methyltransferase: cobL.
(12) Cobalt-precorrin 8 <=> Cobyrinate (R05814, EC 5.4.99.60). Catalysed by precorrin-8X/cobalt-precorrin-8 methylmutase: cobH (PSPTO_4876).
(13) Cobyrinate => Cob(II)yrinate a,c diamide. Cobyrinate + 2 L-Glutamine + 2 ATP + 2 H2O <=> Cob(II)yrinate a,c diamide + 2 L-Glutamate + 2 ADP + 2 Orthophosphate (R05815, EC 6.3.5.11). Catalysed by cobyrinic acid a,c-diamide synthase: PSPTO_1709.

[Cobalamin biosynthesis, aerobic, uroporphyrinogen III => precorrin 2 => cobyrinate a,c-diamide (module M00925, partly present)]
(1) Uroporphyrinogen III => Precorrin 2. Reaction R03194 (cysG, cobA, PSPTO_0130), as in step 6 of module M00846.
(2) Precorrin 2 => Precorrin 3A. S-Adenosyl-L-methionine + Precorrin 2 <=> S-Adenosyl-L-homocysteine + Precorrin 3A + H+ (R03948, EC 2.1.1.130). Catalysed by precorrin-2/cobalt-factor-2 C20-methyltransferase: cobI.
(3) Precorrin 3A => Precorrin 3B. Precorrin 3A + Oxygen + NADH + H+ <=> Precorrin 3B + NAD+ + H2O (R05217, EC 1.14.13.83). Catalysed by precorrin-3B synthase: PSPTO_4877.
(4) Precorrin 3B => Precorrin 4. S-Adenosyl-L-methionine + Precorrin 3B <=> S-Adenosyl-L-homocysteine + Precorrin 4 (R05180, EC 2.1.1.131). Catalysed by cobalt-precorrin 5A hydrolase / cobalt-factor III methyltransferase / precorrin-3B C17-methyltransferase: PSPTO_4874.
(5) Precorrin 4 => Precorrin 5. S-Adenosyl-L-methionine + Precorrin 4 <=> S-Adenosyl-L-homocysteine + Precorrin 5 (R05181, EC 2.1.1.133). Catalysed by precorrin-4/cobalt-precorrin-4 C11-methyltransferase: cobM.
(6) Precorrin 5 => Precorrin 6X. Precorrin 6X + Acetate + S-Adenosyl-L-homocysteine <=> Precorrin 5 + S-Adenosyl-L-methionine + H2O (R05219, EC 2.1.1.152). Catalysed by precorrin-6A synthase: PSPTO_2709.
(7) Precorrin 6X => Precorrin 6Y. Precorrin 6Y + NADP+ <=> Precorrin 6X + NADPH + H+ (R05150, EC 1.3.1.54). Catalysed by precorrin-6A/cobalt-precorrin-6A reductase: PSPTO_4880.
(8) Precorrin 6Y => Precorrin 8X. 2 S-Adenosyl-L-methionine + Precorrin 6Y <=> 2 S-Adenosyl-L-homocysteine + Precorrin 8X + CO2 (R05149, EC 2.1.1.132). Catalysed by precorrin-6B C5,15-methyltransferase / cobalt-precorrin-6B C5,C15-methyltransferase: cobL.
(9) Precorrin 8X <=> Hydrogenobyrinate (R05177, EC 5.4.99.61). Catalysed by precorrin-8X/cobalt-precorrin-8 methylmutase: cobH.
(10) Hydrogenobyrinate => Hydrogenobyrinate a,c diamide. Hydrogenobyrinate + 2 L-Glutamine + 2 ATP + 2 H2O <=> Hydrogenobyrinate a,c diamide + 2 Orthophosphate + 2 L-Glutamate + 2 ADP (R05224, EC 6.3.5.9). Catalysed by cobyrinic acid a,c-diamide synthase: PSPTO_1709.
(11) Hydrogenobyrinate a,c diamide => Cob(II)yrinate a,c diamide. Hydrogenobyrinate a,c diamide + Cobalt ion + ATP + H2O <=> Cob(II)yrinate a,c diamide + Orthophosphate + ADP + H+ (R05227, EC 6.6.1.2). Catalysed by cobaltochelatase CobN: PSPTO_3149.

[Further reactions]
* Coproporphyrin III => Fe-coproporphyrin III. Fe-coproporphyrin III + 2 H+ <=> Coproporphyrin III + Fe2+ (R11329, EC 4.99.1.9). Catalysed by protoporphyrin/coproporphyrin ferrochelatase: hemH.
* Cob(I)yrinate a,c diamide => Adenosyl cobyrinate a,c diamide. Cob(I)yrinate a,c diamide + ATP <=> Adenosyl cobyrinate a,c diamide + Triphosphate (R05220, EC 2.5.1.17). Catalysed by cob(I)alamin adenosyltransferase: PSPTO_4396; cob(I)alamin adenosyltransferase: cobO.
* Uroporphyrinogen I => Coproporphyrinogen I. Uroporphyrinogen I <=> Coproporphyrinogen I + 4 CO2 (R04972, EC 4.1.1.37). Catalysed by uroporphyrinogen decarboxylase: hemE.
* Protoporphyrin => Magnesium protoporphyrin. ATP + Protoporphyrin + Magnesium cation + H2O <=> ADP + Orthophosphate + Magnesium protoporphyrin + 2 H+ (R03877, EC 6.6.1.1). Catalysed by magnesium chelatase subunit I: PSPTO_3148.
* Fe2+ => Fe3+. Oxygen + 4 Fe2+ + 4 H+ <=> 4 Fe3+ + 2 H2O (R00078, EC 1.16.3.1). Catalysed by bacterioferritin: bfr (PSPTO_4160), PSPTO_4906, PSPTO_0653.
* Heme => Heme O. Heme + H2O + trans,trans-Farnesyl diphosphate <=> Heme O + Diphosphate (R07411, EC 2.5.1.141). Catalysed by heme o synthase: cyoE (PSPTO_1329).
* Heme => Biliverdin-IX-delta + Fe2+. Heme + 3 Reduced acceptor + 3 Oxygen <=> Biliverdin-IX-delta + CO + Fe2+ + 3 Acceptor + 3 H2O (R11816, EC 1.14.99.58). Catalysed by heme oxygenase (biliverdin-IX-beta and delta-forming): PSPTO_1283.
* Heme => Biliverdin-IX-beta + Fe2+. Heme + 3 Reduced acceptor + 3 Oxygen <=> Biliverdin-IX-beta + CO + Fe2+ + 3 Acceptor + 3 H2O (R11817, EC 1.14.99.58). Catalysed by heme oxygenase (biliverdin-IX-beta and delta-forming): PSPTO_1283.
* Cob(I)alamin => Cobamide coenzyme. ATP + Cob(I)alamin <=> Triphosphate + Cobamide coenzyme (R01492, EC 2.5.1.17). Catalysed by cob(I)alamin adenosyltransferase: PSPTO_4396; cob(I)alamin adenosyltransferase: cobO.
* Cobinamide => Adenosyl cobinamide. ATP + Cobinamide <=> Triphosphate + Adenosyl cobinamide (R07268, EC 2.5.1.17). Catalysed by cob(I)alamin adenosyltransferase: PSPTO_4396; cob(I)alamin adenosyltransferase: cobO.

[Modules complete in this genome]
* Heme biosynthesis, plants and bacteria, glutamate => heme (M00121)
* Cobalamin biosynthesis, cobyrinate a,c-diamide => cobalamin (M00122)
* Siroheme biosynthesis, glutamyl-tRNA => siroheme (M00846)
